AMP biosynthesis via de novo pathway in Aeromicrobium terrae

Class: Purine metabolism. Proteins placed by automatic annotation (unreviewed entries).

Sub-pathway: AMP from IMP
Step 1 of 2: adenylosuccinate synthase (EC 6.3.4.4). Genes: purA (FHP06_15355, A0A5C8NF25)
  IMP + L-aspartate + GTP = N(6)-(1,2-dicarboxyethyl)-AMP + GDP + phosphate + 2 H(+) [RHEA:15753]
Step 2 of 2: adenylosuccinate lyase (EC 4.3.2.2). Genes: FHP06_15330 (A0A5C8NE89)
  (2S)-2-[5-amino-1-(5-phospho-beta-D-ribosyl)imidazole-4-carboxamido]succinate = 5-amino-1-(5-phospho-beta-D-ribosyl)imidazole-4-carboxamide + fumarate [RHEA:23920]
  N(6)-(1,2-dicarboxyethyl)-AMP = fumarate + AMP [RHEA:16853]
